Gut microbiome atlas model msp_0874: Fatty Acid Degradation
Organism: unclassified Oscillibacter (metagenomic species pangenome msp_0874)
8 reactions.
The model file names no subsystems; reactions are grouped by the subsystem or pathway that their identifiers have in BiGG, VMH, KEGG or MetaCyc, so a group may be only a fragment of its pathway.

reaction | equation | compartment | EC | gene rule | PMID
rxn00178: Acetyl-CoA:acetyl-CoA C-acetyltransferase | CoA + Acetoacetyl-CoA → 2 Acetyl-CoA | cytosol | 2.3.1.16, 2.3.1.9 | - | -
rxn01451: (S)-3-Hydroxybutanoyl-CoA:NAD+ oxidoreductase | NADH + H+ + Acetoacetyl-CoA → NAD + (S)-3-Hydroxybutyryl-CoA | cytosol | 1.1.1.35, 1.1.1.211 | - | -
rxn02167: (S)-3-Hydroxybutanoyl-CoA hydro-lyase | (S)-3-Hydroxybutyryl-CoA ⇌ H2O + Crotonyl-CoA | cytosol | 4.2.1.17 | - | -
rxn00872: Butanoyl-CoA:oxygen 2-oxidoreductase | Crotonyl-CoA + FADH2 → FAD + Butyryl-CoA | cytosol | 1.3.3.6, 1.3.99.2, 1.3.99.3, 1.3.99.- | - | -
rxn02345: (S)-3-Hydroxybutanoyl-CoA 3-epimerase | (S)-3-Hydroxybutyryl-CoA ⇌ (R)-3-Hydroxybutanoyl-CoA | cytosol | 5.1.2.3 | - | -
rxn03251: Hexanoyl-CoA:(acceptor) 2,3-oxidoreductase | FADH2 + (2E)-Hexenoyl-CoA → FAD + Hexanoyl-CoA | cytosol | 1.3.3.6, 1.3.99.2, 1.3.99.3, 1.3.99.13, 1.3.99.- | - | -
rxn05871: primary_alcohol:NAD+ oxidoreductase | NADH + H+ + RCHO → NAD + 1-Alcohol | cytosol | 1.1.1.1, 1.1.1.71 | - | -
rxn06071: Rubredoxin:NAD+ oxidoreductase | NAD + Reduced rubredoxin ⇌ NADH + H+ + Oxidized rubredoxin | cytosol | 1.18.1.1, 1.18.1.4 | - | -